Organism: Pisum sativum
Source: MapMan bin assignment (PLAZA 5.0)

Genes assigned to this bin (1):
- Psat5g086080

MapMan bin: DNA damage response > base excision repair (BER) > oxoguanine DNA glycosylase (OGG1)
Identifier: 14.5.2
Parent bin: DNA damage response > base excision repair (BER)
